Organism: Zea mays
Source: MapMan bin assignment (MapMan store resource 537)

Genes assigned to this bin (1):
- LOC100192832 (uncharacterized LOC100192832)

MapMan bin: Protein homeostasis > ubiquitin-proteasome system > ubiquitin-fold protein conjugation > SUMO conjugation (sumoylation) > SUMO E3 ligase activities > E3 ligase (HPY2/NSE2)
Identifier: 19.2.2.2.4.2
Parent bin: Protein homeostasis > ubiquitin-proteasome system > ubiquitin-fold protein conjugation > SUMO conjugation (sumoylation) > SUMO E3 ligase activities
